EMBL GEMs Gordonia amarae NBRC 15530: Oxidative Phosphorylation
Organism: Gordonia amarae NBRC 15530
18 reactions and 37 genes.
The model file names no subsystems; reactions are grouped by the subsystem or pathway that their identifiers have in BiGG, VMH, KEGG or MetaCyc, so a group may be only a fragment of its pathway.

reaction | equation | compartment | EC | gene rule | PMID
CA2abc: Calcium transport via ABC system | ATP [cytosol] + H2O [cytosol] + Calcium [extracellular space] => ADP [cytosol] + Calcium [cytosol] + H+ [cytosol] + Phosphate [cytosol] | several | 3.6.3.8 | WP_005184612.1 | -
CYTBD: Cytochrome oxidase bd (ubiquinol-8: 2 protons) | 2 H+ [cytosol] + 0.5 O2 [cytosol] + Ubiquinol-8 [cytosol] => H2O [cytosol] + Ubiquinone-8 [cytosol] + 2 H+ [extracellular space] | several | - | WP_005191006.1 and WP_005191008.1 and WP_083837008.1 and WP_083837009.1 | -
FDH2: Formate dehydrogenase (quinone-8: 2 protons) | Formate [cytosol] + 3 H+ [cytosol] + Ubiquinone-8 [cytosol] => CO2 [cytosol] + Ubiquinol-8 [cytosol] + 2 H+ [extracellular space] | several | 1.2.2.1 | WP_005190577.1 | -
GLCDpp: Glucose dehydrogenase (ubiquinone-8 as acceptor) (periplasm) | Ubiquinone-8 [cytosol] + D-Glucose [periplasm] + H2O [periplasm] => Ubiquinol-8 [cytosol] + D-Gluconate [periplasm] + H+ [periplasm] | several | - | WP_005182979.1 or WP_083836819.1 | -
L_LACD2: L-Lactate dehydrogenase (ubiquinone) | L-Lactate + Ubiquinone-8 => Pyruvate + Ubiquinol-8 | cytosol | 1.1.2.3 | WP_005184016.1 or WP_005188909.1 | -
NADH5: NADH dehydrogenase (ubiquinone-8 ) | H+ + NADH + Ubiquinone-8 => NAD+ + Ubiquinol-8 | cytosol | - | WP_005181510.1 or WP_005189089.1 or WP_005193390.1 | -
NADH9: NADH dehydrogenase (demethylmenaquinone-8 & 0 protons) | 2-Demethylmenaquinone 8 + H+ + NADH => 2-Demethylmenaquinol 8 + NAD+ | cytosol | - | WP_005189089.1 | -
NADPHQR2: NADPH Quinone Reductase (Ubiquinone-8) | H+ + NADPH + Ubiquinone-8 => NADP+ + Ubiquinol-8 | cytosol | - | WP_005183014.1 or WP_040513937.1 | -
NADTRHD: NAD transhydrogenase | NAD+ + NADPH => NADH + NADP+ | cytosol | 1.6.1.3 | WP_005185009.1 or (WP_005188966.1 and WP_005188973.1 and WP_005188980.1) | -
NO3R1: Nitrate reductase (Ubiquinol-8) | 2 H+ [cytosol] + Nitrate [cytosol] + Ubiquinol-8 [cytosol] => H2O [cytosol] + Nitrite [cytosol] + Ubiquinone-8 [cytosol] + 2 H+ [extracellular space] | several | - | WP_005185610.1 and WP_005185611.1 and WP_005185612.1 and WP_005185613.1 | -
NTRIR2x: Nitrite Reductase (NADH) | 5 H+ + 3 NADH + Nitrite => 2 H2O + 3 NAD+ + Ammonium | cytosol | 1.7.1.4 | WP_005191244.1 and WP_005191247.1 | -
QRr | H+ + NADPH + Ubiquinone => NADP+ + Ubiquinol | cytosol | - | WP_040514517.1 | -
TRDR: Thioredoxin reductase (NADPH) | H+ + NADPH + Oxidized thioredoxin => NADP+ + Reduced thioredoxin | cytosol | 1.8.1.9 | WP_005182648.1 or WP_005188302.1 or WP_005193493.1 or WP_040514936.1 | -
CYO1a | 2 H+ [cytosol] + 2 Ferricytochrome c [cytosol] + Ubiquinol [cytosol] => 2 H+ [extracellular space] + 2 Ferrocytochrome c C42H53FeN8O6S2 [cytosol] + Ubiquinone [cytosol] | several | - | WP_005186941.1 and WP_005186943.1 and WP_040514958.1 | -
CYO1b | 0.5 O2 + 2 Ferrocytochrome c C42H53FeN8O6S2 => H2O + 2 Ferricytochrome c | cytosol | - | WP_040515943.1 and WP_083836925.1 and WP_083836926.1 and WP_085949017.1 | -
L_LACD3: L-Lactate dehydrogenase (menaquinone) | L-Lactate + Menaquinone 8 => Menaquinol 8 + Pyruvate | cytosol | 1.1.2.3 | WP_005184016.1 or WP_005188909.1 | -
NO3R2: Nitrate reductase (Menaquinol-8) | 2 H+ [cytosol] + Menaquinol 8 [cytosol] + Nitrate [cytosol] => H2O [cytosol] + Menaquinone 8 [cytosol] + Nitrite [cytosol] + 2 H+ [extracellular space] | several | - | WP_005185610.1 and WP_005185611.1 and WP_005185612.1 and WP_005185613.1 | -
NADH10: NADH dehydrogenase (menaquinone-8 & 0 protons) | H+ + Menaquinone 8 + NADH => Menaquinol 8 + NAD+ | cytosol | - | WP_005189089.1 | -